Tyrosine metabolism
Organism: Canis familiaris. WikiPathways WP4506.
This pathway was inferred from Homo sapiens pathway WP4506.gpml (WP4506_r120405) with a 100.0% conversion rate.
Classified as: tyrosine metabolic pathway; tyrosinemia type I; tyrosine degradation pathway; tyrosinemia type I pathway; tyrosinemia type III; tyrosinemia type II pathway; alkaptonuria pathway; hawkinsinuria; hawkinsinuria pathway; alkaptonuria; tyrosinemia pathway; tyrosinemia type III pathway; tyrosinemia type II; inherited metabolic disorder

This pathway shows the tyrosine degradation pathway as presented in Chapter 2 of the book of Blau (ISBN 3642403360 (978-3642403361)). Disorders resulting from an enzyme defect are highlighted in pink. Red frames mark diagnostically important metabolites.

How the pathway is wired (the order is not curated; it follows the arrows of the diagram):
1. 5-Aminolevulinate => Porphobilinogen (inhibited by Succinylacetone)
2. L-tyrosine => (4-Hydroxyphenylpyruvate, 4-Hydroxyphenylacetate, p-Hydroxyphenyllactate) (catalysed by TAT; linked disease: Tyrosinaemia Type II; Rhea 15094)
3. p-Hydroxyphenyllactate => 4-Hydroxyphenylpyruvate
4. 4-Hydroxyphenylpyruvate => L-tyrosine
5. 4-Hydroxyphenylpyruvate -> p-Hydroxyphenyllactate
6. 4-Hydroxyphenylpyruvate => 4-Hydroxyphenylacetate
7. 4-Hydroxyphenylpyruvate => quinol acetate (catalysed by HPD; linked disease: Hawkinsinuria (HAWK); Change in reaction mechanism from 4-hydroxyphenylpyruvate froming quinol iso homogentisate.; PMID 20677779, 17560158)
8. 4-Hydroxyphenylpyruvate => Homogentisate (catalysed by HPD; inhibited by nitisone; linked disease: Tyrosinaemia Type III; Rhea 16190)
9. 4-Hydroxyphenylacetate => 4-Hydroxyphenylpyruvate
10. quinol acetate + Thiols -> Hawkinsin (PMID 20677779)
11. Homogentisate => 4-Maleylacetoacetate (catalysed by HGD; linked disease: Alkaptonuria; Rhea 15450)
12. 4-Maleylacetoacetate => Succinylacetoacetate
13. 4-Maleylacetoacetate => 4-fumarylacetoacetate(2-)
14. Succinylacetoacetate => Succinylacetone + [CO2]
15. 4-fumarylacetoacetate(2-) => Succinylacetoacetate
16. 4-fumarylacetoacetate(2-) => (Fumarate, Acetoacetate) (catalysed by FAH; linked disease: Tyrosinaemia Type I; Rhea 10245)

Members (4): HPD, FAH, HGD, TAT

Compounds: quinol acetate, Thiols, Hawkinsin, Homogentisate, [CO2], Succinylacetone, 4-Maleylacetoacetate, Fumarate, Acetoacetate, 4-Hydroxyphenylpyruvate, L-tyrosine, nitisone, 4-Hydroxyphenylacetate, Succinylacetoacetate, 4-fumarylacetoacetate(2-), Porphobilinogen, p-Hydroxyphenyllactate, 5-Aminolevulinate

Diagram labels: Legend; Disease; Metabolite; Biomarker; Protein; Pathway; Conversion; Stimulation; Catalysis; Connection to disease
Notes on components:
- quinol acetate: This compound is annotated with an example for quinol acetate (4-hydroxyphenyl acetate).
- Hawkinsin: aka 2-cystenyl-1,4-dihydroxycyclohexenylacetate
- HPD: HPD gene, with mutation p.Asn241Ser, leading to a change in function in the protein.
- HPD: HPD gene, without mutation
Literature for components:
- Hawkinsin: PMID 20677779
- HPD: PMID 17560158
References:
- Brownlee JM et al. (2010) Product analysis and inhibition studies of a causative Asn to Ser variant of 4-hydroxyphenylpyruvate dioxygenase suggest a simple route to the treatment of Hawkinsinuria. Biochemistry. PMID 20677779
- Item CB et al. (2007) Manifestation of hawkinsinuria in a patient compound heterozygous for hawkinsinuria and tyrosinemia III. Mol Genet Metab. PMID 17560158
- Blau, Nenad et al. (2014) Physician's Guide to the Diagnosis, Treatment, and Follow-Up of Inherited Metabolic Diseases . ISBN 9783642403361